Gut microbiome atlas model msp_0667: Lipopolysaccharide biosynthesis
Organism: unclassified Prevotellaceae (metagenomic species pangenome msp_0667)
12 reactions.
The model file names no subsystems; reactions are grouped by the subsystem or pathway that their identifiers have in BiGG, VMH, KEGG or MetaCyc, so a group may be only a fragment of its pathway.

- H2O + Phosphoenolpyruvate + D-Arabinose5-phosphate -> Phosphate + H+ + 3-Deoxy-D-manno-octulosonate8-phosphate in the cytosol. 2-Dehydro-3-deoxy-D-octonate-8-phosphate (EC 2.5.1.55, 4.1.2.16), no gene assigned.
- H2O + 3-Deoxy-D-manno-octulosonate8-phosphate -> Phosphate + H+ + KDO in the cytosol. 3-Deoxy-D-manno-octulosonate-8-phosphate 8-phosphohydrolase (EC 3.1.3.45), no gene assigned.
- CTP + KDO -> PPi + CMP-KDO in the cytosol. CTP:3-deoxy-D-manno-octulosonate cytidylyltransferase (EC 2.7.7.38), no gene assigned.
- CMP-KDO + Lipid IV(A) <-> CMP + KDO-lipid IV(A) in the cytosol. 3-deoxy-D-manno-octulosonic acid transferase (EC 2.-.-.-), no gene assigned.
- CMP-KDO + KDO-lipid IV(A) <-> CMP + kdo2-lipid iva in the cytosol. 3-deoxy-D-manno-octulosonic acid transferase (EC 2.-.-.-), no gene assigned.
- kdo2-lipid iva + Dodecanoyl-ACP -> Lauroyl-KDO2-lipid IV(A) + ACP in the cytosol. Endotoxin Synthesis (lauroyl transferase) (EC 2.3.1.-), no gene assigned.
- UDP-N-acetylglucosamine + HMA -> UDP-3-O-(beta-hydroxymyristoyl)-N-acetylglucosamine + ACP in the cytosol. (R)-3-Hydroxytetradecanoly-[acyl-carrier-protein]:UDP-N-acetyl- (EC 2.3.1.129), no gene assigned.
- H2O + UDP-3-O-(beta-hydroxymyristoyl)-N-acetylglucosamine -> Acetate + UDP-3-O-(beta-hydroxymyristoyl)-D-glucosamine in the cytosol. UDP-3-O-acetylglucosamine deacetylase (EC 3.5.1.-), no gene assigned.
- UDP-3-O-(beta-hydroxymyristoyl)-D-glucosamine + HMA -> H+ + UDP-2,3-bis(3-hydroxytetradecanoyl)glucosamine + ACP in the cytosol. UDP-3-O-(3-hydroxymyristoyl)glucosamine acyltransferase (EC 2.3.1.-), no gene assigned.
- H2O + UDP-2,3-bis(3-hydroxytetradecanoyl)glucosamine -> UMP + Lipid X in the cytosol. UDP-2,3-bis(3-hydroxytetradecanoyl)glucosamine diphosphatase (EC 3.6.1.-), no gene assigned.
- UDP-2,3-bis(3-hydroxytetradecanoyl)glucosamine + Lipid X <-> UDP + Lipid A disaccharide in the cytosol. UDP-2,3-bis(3-hydroxytetradecanoyl)-beta-D-glucosamine:2,3-bis-(3- (EC 2.4.1.182), no gene assigned.
- ATP + Lipid A disaccharide -> ADP + Lipid IV(A) in the cytosol. ATP:2,3,2',3'-tetrakis(3-hydroxytetradecanoyl)-D-glucosaminyl-beta- (EC 2.7.1.130), no gene assigned.